One subsystem of EMBL GEMs Crenothrix polyspora, a genome-scale metabolic model of Crenothrix polyspora: 7 reactions and 7 genes.
The model file names no subsystems; reactions are grouped by the subsystem or pathway that their identifiers have in BiGG, VMH, KEGG or MetaCyc, so a group may be only a fragment of its pathway.

1. Alanine racemase, EC 5.1.1.1
   L-Alanine ⇌ D-Alanine  (cytosol)
   Genes: WP_087142937.1

2. L-alanine transaminase, EC 2.6.1.2
   2-Oxoglutarate + L-Alanine ⇌ L-Glutamate + Pyruvate  (cytosol)
   Genes: WP_087144273.1

3. Aspartate transaminase, EC 2.6.1.1
   2-Oxoglutarate + L-Aspartate ⇌ L-Glutamate + Oxaloacetate  (cytosol)
   Genes: WP_087142331.1

4. L-asparaginase, EC 3.5.1.38
   L-Asparagine + H2O → L-Aspartate + Ammonium  (periplasm)
   Genes: WP_087142963.1

5. L-asparaginase, EC 3.5.1.38
   L-Asparagine + H2O → L-Aspartate + Ammonium  (cytosol)
   Genes: WP_087142963.1

6. Asparagine synthase (glutamine-hydrolysing), EC 6.3.5.4
   L-Aspartate + ATP + L-Glutamine + H2O → AMP + L-Asparagine + L-Glutamate + H+ + Diphosphate  (cytosol)
   Genes: WP_087142325.1 or WP_087143592.1

7. L-aspartate oxidase, EC 1.4.3.2
   L-Aspartate + H2O + O2 → Hydrogen peroxide + Ammonium + Oxaloacetate  (cytosol)
   Genes: WP_087142641.1

Subsystem: Alanine and Aspartate Metabolism